A KEGG organism pathway
Organism: Megalodesulfovibrio gigas (Prokaryotes > Bacteria > Thermodesulfobacteriota > Megalodesulfovibrio)
Genes are placed on KEGG's reference pathway by orthology. The organism may not use every step.

## Reactions
  L-Glutamate <=> Ammonia + 2-Oxoglutarate. L-Glutamate + NADP+ + H2O <=> 2-Oxoglutarate + Ammonia + NADPH + H+ (R00248, EC 1.4.1.13). Catalysed by glutamate synthase (NADPH) small chain: DGI_1339, DGI_1577, nfnB (DGI_1689).
  L-Glutamine + 2-Oxoglutarate => L-Glutamate. 2 L-Glutamate + NADP+ <=> L-Glutamine + 2-Oxoglutarate + NADPH + H+ (R00114, EC 1.4.1.13). Catalysed by glutamate synthase (NADPH) small chain: DGI_1339, DGI_1577, nfnB.
  L-Glutamate => L-Glutamine. ATP + L-Glutamate + Ammonia <=> ADP + Orthophosphate + L-Glutamine (R00253, EC 6.3.1.2). Catalysed by glutamine synthetase: glnN (DGI_0792), DGI_1150, DGI_1257.
  L-Glutamine => Ammonia + L-Glutamate. L-Glutamine + H2O <=> L-Glutamate + Ammonia (R00256, EC 3.5.1.2, 6.3.5.5). Catalysed by carbamoyl-phosphate synthase large subunit: DGI_0189; carbamoyl-phosphate synthase small subunit: carA (DGI_0743); phosphoribosylformylglycinamidine synthase subunit PurQ / glutaminase: DGI_2422.
  L-Glutamine => Carbamoyl phosphate. 2 ATP + L-Glutamine + HCO3- + H2O <=> 2 ADP + Orthophosphate + L-Glutamate + Carbamoyl phosphate (R00575, EC 6.3.5.5). Catalysed by carbamoyl-phosphate synthase large subunit: DGI_0189; carbamoyl-phosphate synthase small subunit: carA.
  L-Glutamine => D-Glucosamine 6-phosphate. L-Glutamine + D-Fructose 6-phosphate <=> L-Glutamate + D-Glucosamine 6-phosphate (R00768, EC 2.6.1.16). Catalysed by glutamine---fructose-6-phosphate transaminase (isomerizing): glmS (DGI_0670).
  L-Glutamine => 5-Phosphoribosylamine. 5-Phosphoribosylamine + Diphosphate + L-Glutamate <=> L-Glutamine + 5-Phospho-alpha-D-ribose 1-diphosphate + H2O (R01072, EC 2.4.2.14). Catalysed by amidophosphoribosyltransferase: DGI_0191.
  (S)-1-Pyrroline-5-carboxylate <=> L-Glutamate. (S)-1-Pyrroline-5-carboxylate + NAD+ + 2 H2O <=> L-Glutamate + NADH + H+ (R00707, EC 1.2.1.88). Catalysed by RHH-type transcriptional regulator, proline utilization regulon repressor / proline dehydrogenase / delta 1-pyrroline-5-carboxylate dehydrogenase: DGI_1989.
  (S)-1-Pyrroline-5-carboxylate <=> L-Glutamate. (S)-1-Pyrroline-5-carboxylate + NADP+ + 2 H2O <=> L-Glutamate + NADPH + H+ (R00708, EC 1.2.1.88). Catalysed by RHH-type transcriptional regulator, proline utilization regulon repressor / proline dehydrogenase / delta 1-pyrroline-5-carboxylate dehydrogenase: DGI_1989.
  Pyruvate => L-Alanine. L-Alanine + NAD+ + H2O <=> Pyruvate + Ammonia + NADH + H+ (R00396, EC 1.4.1.1). Catalysed by alanine dehydrogenase: DGI_1796, DGI_1888.
  L-Aspartate <=> Oxaloacetate. L-Aspartate + 2-Oxoglutarate <=> Oxaloacetate + L-Glutamate (R00355, EC 2.6.1.1). Catalysed by aspartate aminotransferase: aspB (DGI_0878); aspartate aminotransferase: DGI_1654.
  L-Aspartate => Oxaloacetate. L-Aspartate + H2O + Oxygen <=> Oxaloacetate + Ammonia + Hydrogen peroxide (R00357, EC 1.4.3.16). Catalysed by L-aspartate oxidase: DGI_1059.
  L-Aspartate <=> L-Asparagine. ATP + L-Aspartate + L-Glutamine + H2O <=> AMP + Diphosphate + L-Asparagine + L-Glutamate (R00578, EC 6.3.5.4). Catalysed by asparagine synthase (glutamine-hydrolysing): DGI_0259, asn (DGI_1613), asnB (DGI_4019).
  L-Aspartate => N6-(1,2-Dicarboxyethyl)-AMP. GTP + IMP + L-Aspartate <=> GDP + Orthophosphate + N6-(1,2-Dicarboxyethyl)-AMP (R01135, EC 6.3.4.4). Catalysed by adenylosuccinate synthase: DGI_1215.
  N6-(1,2-Dicarboxyethyl)-AMP => Fumarate. N6-(1,2-Dicarboxyethyl)-AMP <=> Fumarate + AMP (R01083, EC 4.3.2.2). Catalysed by adenylosuccinate lyase: DGI_1161.
  L-Aspartate => N-Carbamoyl-L-aspartate. Carbamoyl phosphate + L-Aspartate <=> Orthophosphate + N-Carbamoyl-L-aspartate (R01397, EC 2.1.3.2). Catalysed by aspartate carbamoyltransferase catalytic subunit: DGI_1507.
  L-Aspartate => N-(L-Arginino)succinate. ATP + L-Citrulline + L-Aspartate <=> AMP + Diphosphate + N-(L-Arginino)succinate (R01954, EC 6.3.4.5). Catalysed by argininosuccinate synthase: argG (DGI_2161).
  N-(L-Arginino)succinate => Fumarate. N-(L-Arginino)succinate <=> Fumarate + L-Arginine (R01086, EC 4.3.2.1). Catalysed by argininosuccinate lyase: DGI_2160.

## Compounds on the reference map, across all species
Ammonia; Pyruvate; L-Glutamate; 2-Oxoglutarate; Oxaloacetate; L-Alanine; Succinate; L-Aspartate; L-Glutamine; Fumarate; L-Asparagine; Citrate; Carbamoyl phosphate; Succinate semialdehyde; 4-Aminobutanoate; D-Glucosamine 6-phosphate; D-Aspartate; N-Carbamoyl-L-aspartate; 2-Oxoglutaramate; N-Acetyl-L-aspartate; 2-Oxosuccinamate; 5-Phosphoribosylamine; N-(L-Arginino)succinate; N6-(1,2-Dicarboxyethyl)-AMP; (S)-1-Pyrroline-5-carboxylate; N-Acetylaspartylglutamate; beta-Citryl-L-glutamate; N-Acetylaspartylglutamylglutamate

The pathway described above: Alanine, aspartate and glutamate metabolism - Megalodesulfovibrio gigas
KEGG pathway dgg00250
Class: Metabolism > Amino acid metabolism

## Related pathways
  Glycolysis / Gluconeogenesis; Citrate cycle (TCA cycle); Arginine biosynthesis; Purine metabolism; Pyrimidine metabolism; Glycine, serine and threonine metabolism; Monobactam biosynthesis; Lysine biosynthesis; Arginine and proline metabolism; Histidine metabolism; beta-Alanine metabolism; D-Amino acid metabolism; Glutathione metabolism; Amino sugar and nucleotide sugar metabolism; Pyruvate metabolism; Glyoxylate and dicarboxylate metabolism; Butanoate metabolism; C5-Branched dibasic acid metabolism; Nicotinate and nicotinamide metabolism; Pantothenate and CoA biosynthesis; Porphyrin metabolism; Nitrogen metabolism
